Glutathione biosynthesis in Parastrongyloides trichosuri

Class: Sulfur metabolism. Proteins placed by automatic annotation (unreviewed entries).

Sub-pathway: glutathione from L-cysteine and L-glutamate
Step 1 of 2: glutamate--cysteine ligase (EC 6.3.2.2). Genes: A0A0N4Z038
  L-cysteine + L-glutamate + ATP = gamma-L-glutamyl-L-cysteine + ADP + phosphate + H(+) [RHEA:13285]
Step 2 of 2: glutathione synthase (EC 6.3.2.3). Genes: A0A0N4Z651, A0A0N4Z8P3
  gamma-L-glutamyl-L-cysteine + glycine + ATP = glutathione + ADP + phosphate + H(+) [RHEA:13557]

Not placed at a step:
Other members. Genes: A0A0N4Z9L9
